# Protein homeostasis > autophagy > initiation complex > accessory component ATG13

Organism: Asparagus officinalis
Source: MapMan bin assignment (PLAZA 5.0)

Genes assigned to this bin (2):
- evm.TU.AsparagusV1_02.758.V1.1
- evm.TU.AsparagusV1_04.3571.V1.1

Identifier: 19.3.1.2
Parent bin: Protein homeostasis > autophagy > initiation complex
